Organism: Gottschalkia acidurici 9a, genome GCF_000299355.1 (Tissierellia); 20 of 26 orthologous groups of one pathway present.

- AlaS, Alanyl-tRNA synthetase (COG0013; EC 6.1.1.7): CURI_RS06725 (WP_014967483.1, 879 aa)
  tRNA(Ala) + L-alanine + ATP = L-alanyl-tRNA(Ala) + AMP + diphosphate
- AsnS, Aspartyl/asparaginyl-tRNA synthetase (COG0017; EC 6.1.1.22): CURI_RS06645 (WP_014967466.1, 463 aa)
  tRNA(Asn) + L-asparagine + ATP = L-asparaginyl-tRNA(Asn) + AMP + diphosphate + H(+)
- ArgS, Arginyl-tRNA synthetase (COG0018; EC 6.1.1.19): CURI_RS04390 (WP_014967074.1, 566 aa)
  tRNA(Arg) + L-arginine + ATP = L-arginyl-tRNA(Arg) + AMP + diphosphate
- AspS, Aspartyl-tRNA synthetase (COG0173; EC 6.1.1.12): CURI_RS08655 (WP_014967872.1, 595 aa)
  tRNA(Asp) + L-aspartate + ATP = L-aspartyl-tRNA(Asp) + AMP + diphosphate
- GatA, Asp-tRNAAsn/Glu-tRNAGln amidotransferase A subunit or related amidase (COG0154; EC 6.3.5.7): CURI_RS01565 (WP_014966531.1, 438 aa)
  L-glutamyl-tRNA(Gln) + L-glutamine + ATP + H2O = L-glutaminyl-tRNA(Gln) + L-glutamate + ADP + phosphate + H(+)
- GatB, Asp-tRNAAsn/Glu-tRNAGln amidotransferase B subunit (COG0064): CURI_RS01570 (WP_014966532.1, 474 aa)
- GatC, Asp-tRNAAsn/Glu-tRNAGln amidotransferase C subunit (COG0721): CURI_RS01560 (WP_041701361.1, 98 aa)
- GRS1, Glycyl-tRNA synthetase (COG0423; EC 6.1.1.14): CURI_RS09040 (WP_014967950.1, 456 aa)
  tRNA(Gly) + glycine + ATP = glycyl-tRNA(Gly) + AMP + diphosphate
- HisS, Histidyl-tRNA synthetase (COG0124; EC 6.1.1.21): CURI_RS08660 (WP_014967873.1, 417 aa), CURI_RS14000 (WP_014968928.1, 431 aa)
  tRNA(His) + L-histidine + ATP = L-histidyl-tRNA(His) + AMP + diphosphate + H(+)
- IleS, Isoleucyl-tRNA synthetase (COG0060; EC 6.1.1.5): CURI_RS03100 (WP_014966825.1, 1035 aa)
  tRNA(Ile) + L-isoleucine + ATP = L-isoleucyl-tRNA(Ile) + AMP + diphosphate
- LeuS, Leucyl-tRNA synthetase (COG0495; EC 6.1.1.4): CURI_RS10645 (WP_014968266.1, 802 aa)
  tRNA(Leu) + L-leucine + ATP = L-leucyl-tRNA(Leu) + AMP + diphosphate
- LysU, Lysyl-tRNA synthetase (class II) (COG1190; EC 6.1.1.6): CURI_RS11800 (WP_014968489.1, 493 aa)
  tRNA(Lys) + L-lysine + ATP = L-lysyl-tRNA(Lys) + AMP + diphosphate
- PheS, Phenylalanyl-tRNA synthetase alpha subunit (COG0016; EC 6.1.1.20): CURI_RS04350 (WP_014967066.1, 340 aa)
  tRNA(Phe) + L-phenylalanine + ATP = L-phenylalanyl-tRNA(Phe) + AMP + diphosphate + H(+)
- PheT, Phenylalanyl-tRNA synthetase beta subunit (COG0072; EC 6.1.1.20): CURI_RS04355 (WP_014967067.1, 798 aa)
  tRNA(Phe) + L-phenylalanine + ATP = L-phenylalanyl-tRNA(Phe) + AMP + diphosphate + H(+)
- ProS, Prolyl-tRNA synthetase (COG0442; EC 6.1.1.15): CURI_RS11460 (WP_014968428.1, 574 aa)
  tRNA(Pro) + L-proline + ATP = L-prolyl-tRNA(Pro) + AMP + diphosphate
- SerS, Seryl-tRNA synthetase (COG0172; EC 6.1.1.11): CURI_RS00155 (WP_014966250.1, 424 aa)
  (1) tRNA(Ser) + L-serine + ATP = L-seryl-tRNA(Ser) + AMP + diphosphate + H(+). (2) tRNA(Sec) + L-serine + ATP = L-seryl-tRNA(Sec) + AMP + diphosphate + H(+)
- TrpS, Tryptophanyl-tRNA synthetase (COG0180; EC 6.1.1.2): CURI_RS04120 (WP_014967025.1, 333 aa)
  tRNA(Trp) + L-tryptophan + ATP = L-tryptophyl-tRNA(Trp) + AMP + diphosphate + H(+)
- TyrS, Tyrosyl-tRNA synthetase (COG0162; EC 6.1.1.1): CURI_RS12030 (WP_041701815.1, 417 aa)
  tRNA(Tyr) + L-tyrosine + ATP = L-tyrosyl-tRNA(Tyr) + AMP + diphosphate + H(+)
- ThrS, Threonyl-tRNA synthetase (COG0441; EC 6.1.1.3): CURI_RS03060 (WP_014966818.1, 638 aa), CURI_RS09200 (WP_014967980.1, 551 aa)
  tRNA(Thr) + L-threonine + ATP = L-threonyl-tRNA(Thr) + AMP + diphosphate + H(+)
- ValS, Valyl-tRNA synthetase (COG0525; EC 6.1.1.9): CURI_RS04155 (WP_014967032.1, 882 aa)
  tRNA(Val) + L-valine + ATP = L-valyl-tRNA(Val) + AMP + diphosphate
Not found in this genome: CysS (COG0215), GlyS (COG0751), GlyQ (COG0752), LysS (COG1384), MetG (COG0143), SepRS (COG2024)

Pathway or system: Aminoacyl-tRNA synthetases.
